# Cyanoamino acid metabolism - Pectobacterium quasiaquaticum
KEGG pathway pqu00460
Organism: Pectobacterium quasiaquaticum (Prokaryotes > Bacteria > Enterobacteria > Pectobacterium)
Genes are placed on KEGG's reference pathway by orthology. The organism may not use every step.
Class: Metabolism > Metabolism of other amino acids

Reactions:
  L-Aspartate => L-Asparagine. ATP + L-Aspartate + Ammonia <=> AMP + Diphosphate + L-Asparagine (R00483, EC 6.3.1.1). Catalysed by aspartate--ammonia ligase: asnA (IG609_020155).
  L-Asparagine => L-Aspartate. L-Asparagine + H2O <=> L-Aspartate + Ammonia (R00485, EC 3.5.1.1). Catalysed by L-asparaginase: IG609_018530, ansA (IG609_009730), IG609_015080; L-asparaginase / beta-aspartyl-peptidase: IG609_019520.
  3-Cyano-L-alanine => gamma-Glutamyl-beta-cyanoalanine. 3-Cyano-L-alanine + L-Glutamate <=> gamma-Glutamyl-beta-cyanoalanine + H2O (R03970, EC 2.3.2.2). Catalysed by gamma-glutamyltranspeptidase / glutathione hydrolase: ggt (IG609_000250).
  3-Aminopropiononitrile => gamma-Glutamyl-beta-aminopropiononitrile. 3-Aminopropiononitrile + L-Glutamate <=> gamma-Glutamyl-beta-aminopropiononitrile + H2O (R03971, EC 2.3.2.2). Catalysed by gamma-glutamyltranspeptidase / glutathione hydrolase: ggt.
  Dhurrin => (S)-4-Hydroxymandelonitrile. Dhurrin + H2O <=> (S)-4-Hydroxymandelonitrile + beta-D-Glucose (R10035, EC 3.2.1.21). Catalysed by beta-glucosidase: bglX (IG609_012580).
  Glycine <=> L-Serine. 5,10-Methylenetetrahydrofolate + Glycine + H2O <=> Tetrahydrofolate + L-Serine (R00945, EC 2.1.2.1). Catalysed by glycine hydroxymethyltransferase: IG609_005495.
  Prunasin => Mandelonitrile. Prunasin + H2O <=> Mandelonitrile + D-Glucose (R02558, EC 3.2.1.21). Catalysed by beta-glucosidase: bglX.
  Amygdalin => Prunasin. Prunasin + D-Glucose <=> Amygdalin + H2O (R02985, EC 3.2.1.21). Catalysed by beta-glucosidase: bglX.
  Lotaustralin => (2R)-2-Hydroxy-2-methylbutanenitrile. Lotaustralin + H2O <=> (2R)-2-Hydroxy-2-methylbutanenitrile + beta-D-Glucose (R10039, EC 3.2.1.21). Catalysed by beta-glucosidase: bglX.
  Linamarin => Acetone cyanohydrin. Linamarin + H2O <=> Acetone cyanohydrin + beta-D-Glucose (R10040, EC 3.2.1.21). Catalysed by beta-glucosidase: bglX.
